(R)-pantothenate biosynthesis in Methylocucumis oryzae

Class: Cofactor biosynthesis. Proteins placed by automatic annotation (unreviewed entries).

Sub-pathway: (R)-pantoate from 3-methyl-2-oxobutanoate
Step 2 of 2: 2-dehydropantoate 2-reductase (EC 1.1.1.169). Genes: VZ94_16255 (A0A0F3IJH0)
  (R)-pantoate + NADP(+) = 2-dehydropantoate + NADPH + H(+) [RHEA:16233]

Sub-pathway: beta-alanine from L-aspartate
Step 1 of 1: aspartate 1-decarboxylase (EC 4.1.1.11). Genes: panD (VZ94_19785, A0A0F3IFC2)
  L-aspartate + H(+) = beta-alanine + CO2 [RHEA:19497]
